One subsystem of EMBL GEMs Bacillus lonarensis 25nlg, a genome-scale metabolic model of Bacillus lonarensis 25nlg: 3 reactions and 2 genes.
The model file names no subsystems; reactions are grouped by the subsystem or pathway that their identifiers have in BiGG, VMH, KEGG or MetaCyc, so a group may be only a fragment of its pathway.

- Dihydroneopterin => Glycolaldehyde + 2 Amino 4 hydroxy 6 hydroxymethyl 7 8 dihydropteridine in the cytosol. Dihydroneopterin aldolase, encoded by WP_090776623.1.
- 4-Aminobenzoate + 2 Amino 4 hydroxy 6 hydroxymethyl 7 8 dihydropteridine => Dihydropteroate + H2O in the cytosol. Dihydropteroate synthase, encoded by WP_090776622.1.
- Chorismate + Ammonium => 4-amino-4-deoxychorismate + H2O in the cytosol. PABB (EC 2.6.1.85), no gene assigned.

Subsystem: Folate biosynthesis